# Multi-process regulation > Programmed Cell Death (PCD) system > PCD suppressor (BON)

Organism: Pisum sativum
Source: MapMan bin assignment (PLAZA 5.0)

Genes assigned to this bin (3):
- Psat3g009160
- Psat3g009200
- Psat7g039480

Identifier: 27.2.5
Parent bin: Multi-process regulation > Programmed Cell Death (PCD) system
